Pyridoxine 5'-phosphate biosynthesis in Lepisosteus oculatus

Class: Cofactor biosynthesis. Proteins placed by automatic annotation (unreviewed entries).

Sub-pathway: pyridoxine 5'-phosphate from D-erythrose 4-phosphate
Step 3 of 5: phosphoserine transaminase (EC 2.6.1.52). Genes: ENSLOCG00000009885.1 (W5MUM4)
  4-(phosphooxy)-L-threonine + 2-oxoglutarate = (R)-3-hydroxy-2-oxo-4-phosphooxybutanoate + L-glutamate [RHEA:16573]
  O-phospho-L-serine + 2-oxoglutarate = 3-phosphooxypyruvate + L-glutamate [RHEA:14329]
